Peptidoglycan biosynthesis in Caulobacter endophyticus

Class: Cell wall biogenesis. Proteins placed by automatic annotation (unreviewed entries).

Member: UDP-N-acetylmuramate dehydrogenase (EC 1.3.1.98). Genes: murB (DDF67_14185, A0A2T9JV30)
  UDP-N-acetyl-alpha-D-muramate + NADP(+) = UDP-N-acetyl-3-O-(1-carboxyvinyl)-alpha-D-glucosamine + NADPH + H(+) [RHEA:12248]
Member: glutamate racemase (EC 5.1.1.3). Genes: murI (DDF67_23265, A0A2T9JFE3)
  L-glutamate = D-glutamate [RHEA:12813]
Member: UDP-N-acetylmuramoyl-L-alanine--D-glutamate ligase (EC 6.3.2.9). Genes: murD (DDF67_06400, A0A2T9K7K9)
  UDP-N-acetyl-alpha-D-muramoyl-L-alanine + D-glutamate + ATP = UDP-N-acetyl-alpha-D-muramoyl-L-alanyl-D-glutamate + ADP + phosphate + H(+) [RHEA:16429]
Member: UDP-N-acetylglucosamine 1-carboxyvinyltransferase (EC 2.5.1.7). Genes: murA (DDF67_05460, A0A2T9K7K5)
  phosphoenolpyruvate + UDP-N-acetyl-alpha-D-glucosamine = UDP-N-acetyl-3-O-(1-carboxyvinyl)-alpha-D-glucosamine + phosphate [RHEA:18681]
Member: UDP-N-acetylmuramate--L-alanine ligase (EC 6.3.2.8). Genes: murC (DDF67_14190, A0A2T9JUK3)
  UDP-N-acetyl-alpha-D-muramate + L-alanine + ATP = UDP-N-acetyl-alpha-D-muramoyl-L-alanine + ADP + phosphate + H(+) [RHEA:23372]
Member: UDP-N-acetylmuramoyl-L-alanyl-D-glutamate--2,6-diaminopimelate ligase (EC 6.3.2.13). Genes: murE (DDF67_06385, A0A2T9K7A5)
  UDP-N-acetyl-alpha-D-muramoyl-L-alanyl-D-glutamate + meso-2,6-diaminopimelate + ATP = UDP-N-acetyl-alpha-D-muramoyl-L-alanyl-gamma-D-glutamyl-meso-2,6-diaminopimelate + ADP + phosphate + H(+) [RHEA:23676]
Member: peptidoglycan glycosyltransferase (EC 2.4.99.28). Genes: mtgA (DDF67_17520, A0A2T9JPW6), pbpC (DDF67_12005, A0A2T9K0N9), DDF67_10180 (A0A2T9K2T4), mrdB (DDF67_07420, A0A2T9K5P4), DDF67_04820 (A0A2T9KB04), DDF67_03310 (A0A2T9KBV5), DDF67_00130 (A0A2T9KEA7)
  [GlcNAc-(1->4)-Mur2Ac(oyl-L-Ala-gamma-D-Glu-L-Lys-D-Ala-D-Ala)](n)-di-trans,octa-cis-undecaprenyl diphosphate + beta-D-GlcNAc-(1->4)-Mur2Ac(oyl-L-Ala-gamma-D-Glu-L-Lys-D-Ala-D-Ala)-di-trans,octa-cis-undecaprenyl diphosphate = [GlcNAc-(1->4)-Mur2Ac(oyl-L-Ala-gamma-D-Glu-L-Lys-D-Ala-D-Ala)](n+1)-di-trans,octa-cis-undecaprenyl diphosphate + di-trans,octa-cis-undecaprenyl diphosphate + H(+) [RHEA:23708]
Member: UDP-N-acetylmuramoyl-tripeptide--D-alanyl-D-alanine ligase (EC 6.3.2.10). Genes: murF (DDF67_06390, A0A2T9K7T9)
  D-alanyl-D-alanine + UDP-N-acetyl-alpha-D-muramoyl-L-alanyl-gamma-D-glutamyl-meso-2,6-diaminopimelate + ATP = UDP-N-acetyl-alpha-D-muramoyl-L-alanyl-gamma-D-glutamyl-meso-2,6-diaminopimeloyl-D-alanyl-D-alanine + ADP + phosphate + H(+) [RHEA:28374]
Member: phospho-N-acetylmuramoyl-pentapeptide-transferase (EC 2.7.8.13). Genes: mraY (DDF67_06395, A0A2T9K7A1)
  UDP-N-acetyl-alpha-D-muramoyl-L-alanyl-gamma-D-glutamyl-meso-2,6-diaminopimeloyl-D-alanyl-D-alanine + di-trans,octa-cis-undecaprenyl phosphate = di-trans,octa-cis-undecaprenyl diphospho-N-acetyl-alpha-D-muramoyl-L-alanyl-D-glutamyl-meso-2,6-diaminopimeloyl-D-alanyl-D-alanine + UMP [RHEA:28386]
Member: undecaprenyldiphospho-muramoylpentapeptide beta-N-acetylglucosaminyltransferase (EC 2.4.1.227). Genes: murG (DDF67_06420, A0A2T9K7G8)
  di-trans,octa-cis-undecaprenyl diphospho-N-acetyl-alpha-D-muramoyl-L-alanyl-D-glutamyl-meso-2,6-diaminopimeloyl-D-alanyl-D-alanine + UDP-N-acetyl-alpha-D-glucosamine = di-trans,octa-cis-undecaprenyl diphospho-[N-acetyl-alpha-D-glucosaminyl-(1->4)]-N-acetyl-alpha-D-muramoyl-L-alanyl-D-glutamyl-meso-2,6-diaminopimeloyl-D-alanyl-D-alanine + UDP + H(+) [RHEA:31227]
Other members. Genes: DDF67_20100 (A0A2T9JJE7), DDF67_14800 (A0A2T9JTX1), mviN (DDF67_11550, A0A2T9K1P8), DDF67_11510 (A0A2T9K293), DDF67_10815 (A0A2T9K2Q6), DDF67_08090 (A0A2T9K4K6)
